A KEGG organism pathway
Organism: Felis catus (domestic cat) (Eukaryotes > Animals > Mammals > Carnivora)
Derived from the reference map by orthology, which does not show that the pathway is active here.

[Interactions and regulation (reference wiring, genes placed by orthology)]
L-Glutamate is linked to GRM1/GRM5, GRM2 group (GRM2, GRM3, GRM4, GRM6, GRM7, GRM8), GRIN3A group (GRIN3A, GRIN3B, GRIN1, GRIN2A, GRIN2B, GRIN2C, GRIN2D), GRIA1 group (GRIA1, GRIA2, GRIA3, GRIA4), GRIK1 group (GRIK1, GRIK2, GRIK3, GRIK4, ATP1A3) and SLC1A1 group (SLC1A1, SLC1A2, SLC1A3, SLC1A6, SLC1A7) (relation type not given).
GRM1/GRM5 activates GNAQ and 101098453 [GNAS]/102900772 [GNAS].
GNAQ activates PLCB4 group (PLCB4, PLCB2, PLCB1, PLCB3).
PLCB4 group is linked to PRKCA/PRKCB/PRKCG via Diacylglycerol.
101098453 [GNAS]/102900772 [GNAS] activates ADCY1 group (ADCY1, ADCY2, ADCY3, ADCY5, ADCY6, ADCY7, ADCY8, ADCY9, ADCY4).
ADCY1 group is linked to PRKACA/PRKACB via 3',5'-Cyclic AMP.
GRM2 group activates GNB5 group (GNB5, GNAI2, GNAI1, GNAI3, GNAO1, GNB1, GNB2, GNB3, GNG3, GNG4, GNG5, GNG7, GNG10, GNG11, GNGT1, GNGT2, GNG13, GNG2, GNG14, GNG12, GNB4, GNG8, 123380358 [GNG3]).
GNB5 group inhibits ADCY2 group (ADCY1, ADCY2, ADCY3, ADCY5, ADCY6, ADCY7, ADCY8, ADCY9, ADCY4, GABRR3, GABRR1, GABRR2).
Calcium cation/Sodium cation is linked to GRIN3A group (relation type not given).
Sodium cation is linked to GRIA1 group (relation type not given).
L-Adrenaline/L-Noradrenaline is linked to ADRA1D/ADRA1B/ADRA1A, ADRB1/ADRB2, ADRA2A group (ADRA2A, ADRA2B, ADRA2C, 111559103 [ADRA2A]) and SLC6A2 (relation type not given).
ADRA1D/ADRA1B/ADRA1A activates GNA11/GNAQ.
GNA11/GNAQ activates PLCB4 group.
ADRA2A group activates GNB5 group.
GNB5 group inhibits ADCY1 group.
ADRB1/ADRB2 activates 101098453 [GNAS]/102900772 [GNAS].
L-Adrenaline/L-Noradrenaline is linked to SLC18A2/SLC18A1 (relation type not given).
Sodium cation/Calcium cation is linked to GRIK1 group (relation type not given).
L-Glutamate is linked to SLC17A7/SLC17A8/SLC17A6 (relation type not given).
Histamine is linked to HRH1, HRH2 and HRH3 (relation type not given).
HRH3 activates GNB5 group.
HRH2 activates 101098453 [GNAS]/102900772 [GNAS].
HRH1 activates GNA11/GNAQ.
Histamine is linked to SLC18A2/SLC18A1 (relation type not given).
4-Aminobutanoate is linked to GABBR2/GABBR1, GABRR3 group (GABRR3, GABRR1, GABRR2, GABRA2, GABRA1, GABRA3, GABRA5, GABRA6, GABRA4, GABRB3, GABRB2, GABRB1, GABRD, GABRE, GABRG2, GABRG3, GABRG1, GABRP, GABRQ) and SLC6A1 group (SLC6A1, SLC6A11, SLC6A12, SLC6A13) (relation type not given).
GABBR2/GABBR1 activates GNB5 group.
Glycine is linked to GLRA1/GLRB/GLRA3 and SLC6A9/SLC6A5 (relation type not given).
Cl- is linked to GLRA1/GLRB/GLRA3 (relation type not given).
4-Aminobutanoate is linked to SLC32A1 (relation type not given).
ATP/ADP/UTP is linked to P2RY1 group (P2RY1, P2RY2, P2RY4, P2RY6) (relation type not given).
P2RY1 group activates GNA11/GNAQ.
Acetylcholine is linked to CHRM1/CHRM3/CHRM5, CHRM2/CHRM4 and CHRNA3 group (CHRNA3, CHRNA4, CHRNA7, CHRNB2, CHRNB4, CHRNA6) (relation type not given).
CHRM2/CHRM4 activates GNB5 group.
CHRM1/CHRM3/CHRM5 activates GNA11/GNAQ.
Glycine is linked to SLC32A1 (relation type not given).
ADP/UDP-glucose is linked to P2RY13/P2RY12/P2RY14 (relation type not given).
P2RY13/P2RY12/P2RY14 activates GNB5 group.
ATP is linked to P2RX2 group (P2RX2, P2RX1, P2RX3, P2RX4, P2RX5, P2RX6, 105259651 [P2RX6]) (relation type not given).
ATP is linked to ADORA1/ADORA3 (relation type not given).
ADORA1/ADORA3 activates 101098453 [GNAS]/102900772 [GNAS].
Adenosine is linked to ADORA2A/ADORA2B (relation type not given).
ADORA2A/ADORA2B activates GNB5 group.
Sodium cation/Calcium cation is linked to P2RX2 group (relation type not given).
ACHE is linked to CHAT via Choline.
CHAT is linked to SLC18A3 via Acetylcholine.
Sodium cation/Calcium cation is linked to CHRNA3 group (relation type not given).
POMC activates MC3R/MC4R.
MC3R/MC4R activates 101098453 [GNAS]/102900772 [GNAS].
ATP is linked to SLC17A9 (relation type not given).
Dopamine is linked to DRD1, DRD5, DRD2/DRD3/DRD4 and SLC6A3 (relation type not given).
DRD1 activates GNAQ.
DRD2/DRD3/DRD4 activates GNB5 group.
GNB5 group inhibits ADCY5.
DRD5 activates GNAL/101098453 [GNAS]/102900772 [GNAS].
GNAL/101098453 [GNAS]/102900772 [GNAS] activates ADCY5.
ADCY5 is linked to PRKACA/PRKACB via 3',5'-Cyclic AMP.
Dopamine is linked to SLC18A2/SLC18A1 (relation type not given).
AGRP inhibits MC3R/MC4R.
POMC activates OGFR group (OGFR, OGFRL1, OPRD1, OPRK1, OPRL1, OPRM1).
OGFR group activates GNB5 group.
PDYN activates OGFR group.
PENK activates OGFR group.
TAC4/TAC1 activates TACR1.
TACR1 activates GNA11/GNAQ.
Serotonin is linked to HTR2A/HTR2B/HTR2C, HTR4/HTR6/HTR7, HTR1B group (HTR1B, HTR1E, HTR1D, HTR1F, HTR1A, HTR5B, HTR5A), HTR3E group (HTR3E, HTR3C, HTR3A, HTR3B, 101089793 [HTR3], 101090286 [HTR3]) and SLC6A4 (relation type not given).
HTR1B group activates GNB5 group.
HTR4/HTR6/HTR7 activates 101098453 [GNAS]/102900772 [GNAS].
HTR2A/HTR2B/HTR2C activates GNA11/GNAQ.
TAC1 activates TACR2.
TACR2 activates GNA11/GNAQ.
TAC3 activates TACR3.
TACR3 activates GNA11/GNAQ.
Sodium cation is linked to HTR3E group (relation type not given).
Serotonin is linked to SLC18A2/SLC18A1 (relation type not given).

[Genes]
CHAT (751512): choline O-acetyltransferase [K00623; EC 2.3.1.6]
ACHE (493674): acetylcholinesterase precursor [K01049; EC 3.1.1.7]
PRKCA (101086433): protein kinase C alpha type isoform X1 [K02677; EC 2.7.11.13]
CHRM1 (101093801): muscarinic acetylcholine receptor M1 [K04129]
CHRM2 (101099790): muscarinic acetylcholine receptor M2 [K04130]
CHRM3 (101100919): muscarinic acetylcholine receptor M3 [K04131]
CHRM4 (101088360): muscarinic acetylcholine receptor M4 [K04132]
CHRM5 (101097246): muscarinic acetylcholine receptor M5 [K04133]
ADRA1A (101098375): alpha-1A adrenergic receptor isoform X2 [K04135]
ADRA1B (101092238): alpha-1B adrenergic receptor [K04136]
ADRA1D (101092019): alpha-1D adrenergic receptor [K04137]
111559103: LOW QUALITY PROTEIN: alpha-2A adrenergic receptor-like [K04138]
ADRA2A (664736): alpha-2A adrenergic receptor [K04138]
ADRA2B (101090432): alpha-2B adrenergic receptor [K04139]
ADRA2C (101087990): alpha-2C adrenergic receptor [K04140]
ADRB1 (493971): beta-1 adrenergic receptor [K04141]
ADRB2 (493767): beta-2 adrenergic receptor [K04142]
DRD1 (101085098): D(1A) dopamine receptor [K04144]
DRD2 (101096838): D(2) dopamine receptor isoform X1 [K04145]
DRD3 (101092878): D(3) dopamine receptor [K04146]
DRD4 (111556768): D(4) dopamine receptor [K04147]
HRH1 (101088314): histamine H1 receptor isoform X2 [K04149]
HRH2 (101084599): histamine H2 receptor isoform X1 [K04150]
HRH3 (105260416): LOW QUALITY PROTEIN: histamine H3 receptor [K04151]
HTR1B (100144391): 5-hydroxytryptamine receptor 1B [K04153]
HTR1E (101088489): 5-hydroxytryptamine receptor 1E [K04153]
HTR1D (101097077): 5-hydroxytryptamine receptor 1D [K04153]
HTR1F (101100323): 5-hydroxytryptamine receptor 1 [K04153]
HTR1A (101101542): 5-hydroxytryptamine receptor 1A [K04153]
HTR1F (111556182): 5-hydroxytryptamine receptor 1F [K04153]
HTR2A (101081108): 5-hydroxytryptamine receptor 2A [K04157]
HTR2B (101095762): 5-hydroxytryptamine receptor 2B [K04157]
HTR2C (101099620): 5-hydroxytryptamine receptor 2C isoform X1 [K04157]
HTR4 (101088723): 5-hydroxytryptamine receptor 4 isoform X1 [K04160]
HTR5B (101084129): 5-hydroxytryptamine receptor 5B [K04161]
HTR5A (101084611): 5-hydroxytryptamine receptor 5A [K04161]
HTR6 (101091032): 5-hydroxytryptamine receptor 6 [K04162]
HTR7 (101092146): 5-hydroxytryptamine receptor 7 isoform X3 [K04163]
HTR7 (109492578): 5-hydroxytryptamine receptor 7 isoform X3 [K04163]
MC3R (101091434): melanocortin receptor 3 [K04201]
MC4R (101081334): melanocortin receptor 4 [K04202]
OPRD1 (101088861): delta-type opioid receptor [K04213]
OPRK1 (101094729): kappa-type opioid receptor [K04214]
OPRM1 (101084452): mu-type opioid receptor [K04215]
OPRL1 (101090851): nociceptin receptor [K04216]
TACR1 (101090094): substance-P receptor [K04222]
TACR2 (101094541): substance-K receptor [K04223]
TACR3 (101093603): neuromedin-K receptor [K04224]
ADORA1 (101100536): adenosine receptor A1 isoform X2 [K04265]
ADORA2A (101080742): adenosine receptor A2a isoform X1 [K04266]
ADORA2B (109494208): adenosine receptor A2b [K04267]
ADORA3 (101094689): adenosine receptor A3 [K04268]
P2RY2 (101099323): P2Y purinoceptor 2 [K04269]
P2RY1 (101090795): P2Y purinoceptor 1 [K04270]
P2RY4 (101087905): P2Y purinoceptor 4 [K04271]
P2RY6 (101099073): P2Y purinoceptor 6 [K04272]
P2RY12 (101094044): P2Y purinoceptor 12 [K04298]
P2RY14 (101093387): P2Y purinoceptor 14 [K04299]
PRKACA (101090494): cAMP-dependent protein kinase catalytic subunit alpha isoform X3 [K04345; EC 2.7.11.11]
PRKACB (101095353): cAMP-dependent protein kinase catalytic subunit beta isoform X1 [K04345; EC 2.7.11.11]
GNG14 (101084346): putative guanine nucleotide-binding protein G(I)/G(S)/G(O) subunit gamma-14 [K04347]
GNG12 (101089378): guanine nucleotide-binding protein G(I)/G(S)/G(O) subunit gamma-12 [K04347]
GNAO1 (101101353): guanine nucleotide-binding protein G(o) subunit alpha isoform X2 [K04534]
GNB1 (101086580): guanine nucleotide-binding protein G(I)/G(S)/G(T) subunit beta-1 [K04536]
GNB2 (101093317): guanine nucleotide-binding protein G(I)/G(S)/G(T) subunit beta-2 [K04537]
GNB4 (101091855): guanine nucleotide-binding protein subunit beta-4 [K04538]
GNB5 (101081809): guanine nucleotide-binding protein subunit beta-5 isoform X1 [K04539]
GNG3 (101091560): guanine nucleotide-binding protein G(I)/G(S)/G(O) subunit gamma-3 [K04540]
123380358: guanine nucleotide-binding protein G(I)/G(S)/G(O) subunit gamma-3-like [K04540]
GNG4 (101081928): guanine nucleotide-binding protein G(I)/G(S)/G(O) subunit gamma-4 isoform X1 [K04541]
GNG5 (111561761): guanine nucleotide-binding protein G(I)/G(S)/G(O) subunit gamma-5 [K04542]
GNG7 (101088219): guanine nucleotide-binding protein G(I)/G(S)/G(O) subunit gamma-7 [K04543]
GNG8 (101090817): guanine nucleotide-binding protein G(I)/G(S)/G(O) subunit gamma-8 isoform X2 [K04544]
GNG10 (111557526): guanine nucleotide-binding protein G(I)/G(S)/G(O) subunit gamma-10 [K04545]
GNG11 (101088915): guanine nucleotide-binding protein G(I)/G(S)/G(O) subunit gamma-11 [K04546]
GNG13 (101086526): guanine nucleotide-binding protein G(I)/G(S)/G(O) subunit gamma-13 [K04547]
GNGT1 (101088476): guanine nucleotide-binding protein G(T) subunit gamma-T1 [K04548]
GNGT2 (101096184): guanine nucleotide-binding protein G(I)/G(S)/G(O) subunit gamma-T2 [K04549]
GRM1 (101094104): metabotropic glutamate receptor 1 isoform X2 [K04603]
GRM5 (101091895): metabotropic glutamate receptor 5 isoform X1 [K04604]
GRM2 (101098611): metabotropic glutamate receptor 2 isoform X1 [K04605]
GRM3 (101095810): metabotropic glutamate receptor 3 isoform X1 [K04606]
GRM4 (101094419): metabotropic glutamate receptor 4 isoform X6 [K04607]
GRM6 (101097449): metabotropic glutamate receptor 6 isoform X2 [K04608]
GRM7 (101090088): metabotropic glutamate receptor 7 isoform X1 [K04609]
GRM8 (101098127): metabotropic glutamate receptor 8 isoform X1 [K04610]
GABBR2 (101093058): gamma-aminobutyric acid type B receptor subunit 2 [K04615]
GABBR1 (101099637): LOW QUALITY PROTEIN: gamma-aminobutyric acid type B receptor subunit 1 [K04615]
GNAI2 (101089679): guanine nucleotide-binding protein G(i) subunit alpha-2 [K04630]
GNAI1 (101092837): guanine nucleotide-binding protein G(i) subunit alpha-1 isoform X1 [K04630]
GNAI3 (101100320): guanine nucleotide-binding protein G(k) subunit alpha [K04630]
101098453: LOW QUALITY PROTEIN: guanine nucleotide-binding protein G(s) subunit alpha isoforms XLas [K04632]
102900772: neuroendocrine secretory protein 55 [K04632]
GNAL (101098171): guanine nucleotide-binding protein G(olf) subunit alpha isoform X2 [K04633]
GNAQ (101094708): guanine nucleotide-binding protein G(q) subunit alpha isoform X2 [K04634]
GNA11 (101086541): guanine nucleotide-binding protein subunit alpha-11 [K04635]
CHRNA3 (100037403): neuronal acetylcholine receptor subunit alpha-3 isoform X1 [K04805]
CHRNA4 (101101300): neuronal acetylcholine receptor subunit alpha-4 isoform X2 [K04806]
CHRNA6 (101098219): neuronal acetylcholine receptor subunit alpha-6 isoform X1 [K04808]
CHRNA7 (751113): neuronal acetylcholine receptor subunit alpha-7 isoform X1 [K04809]
CHRNB2 (101084932): neuronal acetylcholine receptor subunit beta-2 [K04813]
CHRNB4 (101089940): neuronal acetylcholine receptor subunit beta-4 isoform X1 [K04815]
HTR3E (101089387): 5-hydroxytryptamine receptor 3E [K04819]
101089793: 5-hydroxytryptamine receptor 3C-like [K04819]
HTR3C (101090040): 5-hydroxytryptamine receptor 3C [K04819]
101090286: LOW QUALITY PROTEIN: 5-hydroxytryptamine receptor 3D [K04819]
HTR3A (101098004): 5-hydroxytryptamine receptor 3A [K04819]
HTR3B (102899836): LOW QUALITY PROTEIN: 5-hydroxytryptamine receptor 3B [K04819]
SLC6A1 (101088066): sodium- and chloride-dependent GABA transporter 1 [K05034]
SLC6A2 (101099605): arylamine N-acetyltransferase 1 isoform X3 [K05035]
SLC6A3 (101101618): sodium-dependent dopamine transporter [K05036]
SLC6A4 (101091163): sodium-dependent serotonin transporter isoform X1 [K05037]
SLC6A9 (101085226): LOW QUALITY PROTEIN: sodium- and chloride-dependent glycine transporter 1 [K05038]
SLC6A5 (101085314): sodium- and chloride-dependent glycine transporter 2 isoform X1 [K05038]
SLC6A11 (101092834): sodium- and chloride-dependent GABA transporter 3 isoform X1 [K05044]
SLC6A12 (101088338): sodium- and chloride-dependent betaine transporter isoform X1 [K05045]
SLC6A13 (101088087): sodium- and chloride-dependent GABA transporter 2 isoform X2 [K05046]
GABRA2 (100286789): gamma-aminobutyric acid receptor subunit alpha-2 isoform X1 [K05175]
GABRA1 (100286792): gamma-aminobutyric acid receptor subunit alpha-1 isoform X1 [K05175]
GABRA3 (100294524): gamma-aminobutyric acid receptor subunit alpha-3 [K05175]
GABRA5 (101090773): gamma-aminobutyric acid receptor subunit alpha-5 isoform X1 [K05175]
GABRA6 (101093992): gamma-aminobutyric acid receptor subunit alpha-6 isoform X1 [K05175]
GABRA4 (101098052): gamma-aminobutyric acid receptor subunit alpha-4 [K05175]
GABRB3 (100286790): gamma-aminobutyric acid receptor subunit beta-3 isoform X2 [K05181]
GABRB2 (101094237): gamma-aminobutyric acid receptor subunit beta-2 isoform X2 [K05181]
GABRB1 (101097640): gamma-aminobutyric acid receptor subunit beta-1 [K05181]
GABRD (101087589): gamma-aminobutyric acid receptor subunit delta isoform X1 [K05184]
GABRE (101095805): gamma-aminobutyric acid receptor subunit epsilon [K05185]
GABRG2 (100286791): gamma-aminobutyric acid receptor subunit gamma-2 isoform X1 [K05186]
GABRG3 (101094182): gamma-aminobutyric acid receptor subunit gamma-3 isoform X3 [K05186]
GABRG1 (101099123): gamma-aminobutyric acid receptor subunit gamma-1 [K05186]
GABRP (101095468): gamma-aminobutyric acid receptor subunit pi isoform X3 [K05189]
GABRR3 (101082769): gamma-aminobutyric acid receptor subunit rho-3 [K05190]
GABRR1 (101093186): gamma-aminobutyric acid receptor subunit rho-1 isoform X1 [K05190]
GABRR2 (101093609): gamma-aminobutyric acid receptor subunit rho-2 [K05190]
GABRQ (101099698): gamma-aminobutyric acid receptor subunit theta [K05192]
GLRA1 (101099022): glycine receptor subunit alpha-1 isoform X2 [K05193]
GLRA3 (105260492): glycine receptor subunit alpha-3 isoform X1 [K05195]
GLRB (101088482): glycine receptor subunit beta isoform X2 [K05196]
GRIA1 (101097621): glutamate receptor 1 isoform X2 [K05197]
GRIA2 (101088234): glutamate receptor 2 isoform X1 [K05198]
GRIA3 (101089925): glutamate receptor 3 isoform X1 [K05199]
GRIA4 (101087003): LOW QUALITY PROTEIN: glutamate receptor 4 [K05200]
GRIK1 (101097165): glutamate receptor ionotropic, kainate 1 isoform X1 [K05201]
GRIK2 (101089440): glutamate receptor ionotropic, kainate 2 isoform X1 [K05202]
GRIK3 (101090033): glutamate receptor ionotropic, kainate 3 isoform X1 [K05203]
GRIK4 (101085917): LOW QUALITY PROTEIN: glutamate receptor ionotropic, kainate 4 [K05204]
ATP1A3 (101083636): sodium/potassium-transporting ATPase subunit alpha-3 isoform X1 [K05205]
GRIN1 (101082021): glutamate receptor ionotropic, NMDA 1 isoform X1 [K05208]
GRIN2A (101086110): glutamate receptor ionotropic, NMDA 2A [K05209]
GRIN2B (101094356): glutamate receptor ionotropic, NMDA 2B [K05210]
GRIN2C (101091740): glutamate receptor ionotropic, NMDA 2C isoform X1 [K05211]
GRIN2D (101095061): glutamate receptor ionotropic, NMDA 2D isoform X1 [K05212]
GRIN3A (101098262): glutamate receptor ionotropic, NMDA 3A [K05213]
GRIN3B (101094736): glutamate receptor ionotropic, NMDA 3B [K05214]
P2RX1 (101091060): P2X purinoceptor 1 isoform X1 [K05215]
P2RX2 (751616): P2X purinoceptor 2 isoform X1 [K05216]
P2RX3 (751615): P2X purinoceptor 3 isoform X1 [K05217]
P2RX4 (101080484): P2X purinoceptor 4 isoform X1 [K05218]
P2RX5 (101080493): P2X purinoceptor 5 isoform X8 [K05219]
P2RX6 (101083550): P2X purinoceptor 6 isoform X1 [K05221]
105259651: P2X purinoceptor 6-like isoform X1 [K05221]
POMC (101087223): pro-opiomelanocortin [K05228]
AGRP (101100855): agouti related protein [K05231]
TAC1 (101095481): tachykinin 1 [K05239]
TAC3 (101089368): tachykinin 3 [K05240]
TAC4 (102899881): tachykinin 4 [K05241]
SLC1A1 (101099844): excitatory amino acid transporter 3 [K05612]
SLC1A2 (493929): excitatory amino acid transporter 2 [K05613]
SLC1A3 (101098606): excitatory amino acid transporter 1 [K05614]
SLC1A6 (101098776): excitatory amino acid transporter 4 isoform X1 [K05617]
SLC1A7 (101093035): excitatory amino acid transporter 5 isoform X2 [K05618]
DRD5 (101091278): D(1B) dopamine receptor [K05840]
PLCB4 (101090005): 1-phosphatidylinositol 4,5-bisphosphate phosphodiesterase beta-4 isoform X1 [K05858; EC 3.1.4.11]
PLCB2 (101090942): 1-phosphatidylinositol 4,5-bisphosphate phosphodiesterase beta-2 isoform X1 [K05858; EC 3.1.4.11]
PLCB1 (101092262): 1-phosphatidylinositol 4,5-bisphosphate phosphodiesterase beta-1 isoform X1 [K05858; EC 3.1.4.11]
PLCB3 (101092961): 1-phosphatidylinositol 4,5-bisphosphate phosphodiesterase beta-3 isoform X1 [K05858; EC 3.1.4.11]
GNB3 (101084799): LOW QUALITY PROTEIN: guanine nucleotide-binding protein G(I)/G(S)/G(T) subunit beta-3 [K07825]
GNG2 (101097491): guanine nucleotide-binding protein G(I)/G(S)/G(O) subunit gamma-2 [K07826]
ADCY1 (101101375): adenylate cyclase type 1 [K08041; EC 4.6.1.1]
ADCY2 (101094327): adenylate cyclase type 2 isoform X1 [K08042; EC 4.6.1.1]
ADCY3 (101088157): adenylate cyclase type 3 isoform X1 [K08043; EC 4.6.1.1]
ADCY4 (101097735): adenylate cyclase type 4 [K08044; EC 4.6.1.1]
ADCY5 (101100749): adenylate cyclase type 5 isoform X2 [K08045; EC 4.6.1.1]
ADCY6 (101091211): adenylate cyclase type 6 isoform X2 [K08046; EC 4.6.1.1]
ADCY7 (101094148): adenylate cyclase type 7 isoform X1 [K08047; EC 4.6.1.1]
ADCY8 (101087555): adenylate cyclase type 8 isoform X1 [K08048; EC 4.6.1.1]
ADCY9 (101095942): adenylate cyclase type 9 [K08049; EC 4.6.1.1]
SLC18A2 (101086507): synaptic vesicular amine transporter [K08155]
SLC18A1 (101094843): chromaffin granule amine transporter isoform X1 [K08155]
P2RY13 (101093636): P2Y purinoceptor 13 [K08388]
SLC17A7 (100216332): vesicular glutamate transporter 1 [K12302]
SLC17A8 (101096579): vesicular glutamate transporter 3 isoform X1 [K12302]
SLC17A6 (101098576): vesicular glutamate transporter 2 [K12302]
SLC17A9 (101081131): MFS transporter, ACS family, solute carrier family 17 (sodium-dependent inorganic phosphate cotransporter), member 9 [K12303]
SLC5A7 (101097633): solute carrier family 5 (high affinity choline transporter), member 7 [K14387]
SLC18A3 (101096265): vesicular acetylcholine transporter [K14636]
SLC32A1 (101096880): vesicular inhibitory amino acid transporter isoform X1 [K15015]
PDYN (101084530): proenkephalin-B [K15840]
PENK (101098113): proenkephalin A [K18832]
PRKCB (101088970): protein kinase C beta type isoform X3 [K19662; EC 2.7.11.13]
PRKCG (101082196): protein kinase C gamma type [K19663; EC 2.7.11.13]
OGFR (101082141): opioid growth factor receptor [K27951]
OGFRL1 (101087665): opioid growth factor receptor [K27951]

Name of this pathway: Neuroactive ligand signaling - Felis catus (domestic cat)
KEGG pathway fca04082
Class: Environmental Information Processing > Signaling molecules and interaction

Neuroactive ligand signaling is a process where receptors and ligands on the cell membrane initiate intracellular signaling pathways. It plays a crucial role in the development of various brain disorders.
